AGORA2 Actinomyces georgiae DSM 6843: Ubiquinone and other terpenoid-quinone biosynthesis
Organism: Actinomyces georgiae DSM 6843
19 reactions and 7 genes.

reaction | equation | compartment | EC | gene rule | PMID
Hydroxybenzoate octaprenyltransferase | 4-hydroxybenzoate + all-trans-Octaprenyl diphosphate → 3-Octaprenyl-4-hydroxybenzoate + Diphosphate | cytosol | 2.5.1.39 | - | -
Octaprenyl-hydroxybenzoate decarboxylase | 3-Octaprenyl-4-hydroxybenzoate + H+ → 2-Octaprenylphenol + CO2 | cytosol | 4.1.1.- | - | -
2-Octaprenylphenol hydroxylase (anaerobic) | 2-Octaprenylphenol + 2 ATP + 3 H2O + NAD+ → 2-Octaprenyl-6-hydroxyphenol + 2 ADP + 3 H+ + NADH + 2 phosphate | cytosol | - | - | -
2-octaprenyl-6-hydroxyphenol methylase | 2-Octaprenyl-6-hydroxyphenol + S-Adenosyl-L-methionine → 2-Octaprenyl-6-methoxyphenol + S-Adenosyl-L-homocysteine + H+ | cytosol | 2.1.1.222, 2.1.1.64 | - | -
2-octaprenyl-6-methoxyphenol hydroxylase (anaerobic) | 2-Octaprenyl-6-methoxyphenol + 2 ATP + 3 H2O + NAD+ → 2-Octaprenyl-6-methoxy-1,4-benzoquinol + 2 ADP + 3 H+ + NADH + 2 phosphate | cytosol | 1.14.13.- | - | -
2-Octaprenyl-6-methoxy-benzoquinol methylase | 2-Octaprenyl-6-methoxy-1,4-benzoquinol + S-Adenosyl-L-methionine → 2-Octaprenyl-3-methyl-6-methoxy- 1,4-benzoquinol + S-Adenosyl-L-homocysteine + H+ | cytosol | 2.1.1.201 | - | -
2-Octaprenyl-3-methyl-6-methoxy-1,4-benzoquinol hydroxylase (anaerobic) | 2-Octaprenyl-3-methyl-6-methoxy- 1,4-benzoquinol + 2 ATP + 3 H2O + NAD+ → 2-Octaprenyl-3-methyl-5-hydroxy-6-methoxy-1,4-benzoquinol + 2 ADP + 3 H+ + NADH + 2 phosphate | cytosol | 1.14.13.- | - | -
3-Dimethylubiquinonol 3-methyltransferase | 2-Octaprenyl-3-methyl-5-hydroxy-6-methoxy-1,4-benzoquinol + S-Adenosyl-L-methionine → S-Adenosyl-L-homocysteine + H+ + Ubiquinol-8 | cytosol | 2.1.1.64 | - | -
S-adenosylmethione:2-demthylmenaquinone methyltransferase (menaquinone 7), reversed | S-Adenosyl-L-homocysteine + H+ + Menaquinone 7 → 2-Demethylmenaquinone 7 + S-Adenosyl-L-methionine | cytosol | 2.1.1.163 | - | -
1,4-dihydroxy-2-naphthoate polyprenyltransferase | 2-Demethylmenaquinone 7 + CO2 + NADH + Diphosphate → 1,4-Dihydroxy-2-naphthoate + all-trans-Heptaprenyl diphosphate + NAD+ | cytosol | 2.5.1.74 | - | -
1,4-dihydroxy-2-naphthoate octaprenyltransferase (EC 2.5.1.74) | 1,4-Dihydroxy-2-naphthoate + Phytyl diphosphate ⇌ CO2 + Demethylphylloquinone + H+ + Diphosphate | cytosol | 2.5.1.74 | g.207006.CDS.986 | -
2-heptaprenyl-1,4-naphthoquinone methyltransferase (EC 2.1.1.163) | S-Adenosyl-L-methionine + Demethylphylloquinone ⇌ S-Adenosyl-L-homocysteine + H+ + phylloquinone | cytosol | 2.1.1.- | g.207006.CDS.1609 | -
S-adenosylmethione:2-demthylmenaquinone methyltransferase (menaquinone 8) | 2-Demethylmenaquinone 8 + S-Adenosyl-L-methionine ⇌ S-Adenosyl-L-homocysteine + H+ + Menaquinone 8 | cytosol | - | g.207006.CDS.1609 | -
1,4-dihydroxy-2-naphthoate octaprenyltransferase | 1,4-Dihydroxy-2-naphthoate + H+ + all-trans-Octaprenyl diphosphate → 2-Demethylmenaquinol 8 + CO2 + Diphosphate | cytosol | 2.5.1.74 | g.207006.CDS.986 | -
isochorismate synthase | chorismate ⇌ Isochorismate | cytosol | 5.4.99.6 | g.207006.CDS.1749 | -
2-succinyl-5-enolpyruvyl-6-hydroxy-3-cyclohexene-1-carboxylic-acid synthase | 2-Oxoglutarate + H+ + Isochorismate → 2-Succinyl-5-enolpyruvyl-6-hydroxy-3-cyclohexene-1-carboxylate + CO2 | cytosol | 2.2.1.9 | g.207006.CDS.1115 | -
O-succinylbenzoate-CoA synthase | 2-Succinyl-6-hydroxy-2,4-cyclohexadiene-1-carboxylate → H2O + o-Succinylbenzoate | cytosol | 4.2.1.- | g.207006.CDS.1376 | -
o-succinylbenzoate-CoA ligase | ATP + CoA + o-Succinylbenzoate → AMP + Diphosphate + O-Succinylbenzoyl-CoA | cytosol | 6.2.1.26 | g.207006.CDS.1134 | -
naphthoate synthase | O-Succinylbenzoyl-CoA → CoA + 1,4-Dihydroxy-2-naphthoate | cytosol | 4.1.3.36 | g.207006.CDS.1608 | -